One subsystem of Gut microbiome atlas model msp_0780, a genome-scale metabolic model of unclassified Lachnoclostridium (metagenomic species pangenome msp_0780): 13 reactions.
The model file names no subsystems; reactions are grouped by the subsystem or pathway that their identifiers have in BiGG, VMH, KEGG or MetaCyc, so a group may be only a fragment of its pathway.

1. UTP:alpha-D-glucose-1-phosphate uridylyltransferase, EC 2.7.7.9
   UTP + Glucose-1-phosphate <=> PPi + UDP-glucose  (cytosol)

2. ATP:D-ribulose 5-phosphotransferase, EC 2.7.1.16, 2.7.1.47
   ATP + D-Ribulose => ADP + D-Ribulose5-phosphate  (cytosol)

3. D-Altronate hydro-lyase, EC 4.2.1.7
   D-Altronate => H2O + 2-keto-3-deoxygluconate  (cytosol)

4. ATP:D-xylulose 5-phosphotransferase, EC 2.7.1.17
   ATP + D-Lyxulose => ADP + D-Xylulose5-phosphate  (cytosol)

5. L-ribulose-5-phosphate 4-epimerase, EC 5.1.3.4
   L-ribulose-5-phosphate <=> D-Xylulose5-phosphate  (cytosol)

6. L-Arabinose ketol-isomerase, EC 5.3.1.4
   L-Arabinose <=> L-Ribulose  (cytosol)

7. ATP:L-ribulose 5-phosphotransferase, EC 2.7.1.16
   ATP + L-Ribulose => ADP + L-ribulose-5-phosphate  (cytosol)

8. Ribitol:NAD+ 2-oxidoreductase, EC 1.1.1.56
   NADH + H+ + D-Ribulose => NAD + Ribitol  (cytosol)

9. D-Xylonolactone lactonohydrolase, EC 3.1.1.68
   H2O + D-Xylonolactone => H+ + D-Xylonate  (cytosol)

10. 3-Dehydro-L-gulonate:NAD+ 2-oxidoreductase, EC 1.1.1.130
   NADH + H+ + 2,3-Dioxo-L-gulonate => NAD + 3-Dehydro-L-gulonate  (cytosol)

11. 3-Dehydro-L-gulonate:NADP+ 2-oxidoreductase, EC 1.1.1.130
   NADPH + H+ + 2,3-Dioxo-L-gulonate => NADP + 3-Dehydro-L-gulonate  (cytosol)

12. D-mannonate hydro-lyase, EC 4.2.1.8
   D-Mannonate => H2O + 2-keto-3-deoxygluconate  (cytosol)

13. beta-D-Glucuronoside glucuronosohydrolase, EC 3.2.1.31
   H2O + Glucuronide => Alcohol + Glucuronate  (cytosol)

Subsystem: Pentose and glucuronate interconversions